N(7)-methylguanine-tRNA biosynthesis in Rattus norvegicus

Class: tRNA modification. Proteins placed by automatic annotation (unreviewed entries).

Member: tRNA (guanine(46)-N(7))-methyltransferase (EC 2.1.1.33). Genes: Mettl1 (M0R637)
  guanosine(46) in tRNA + S-adenosyl-L-methionine = N(7)-methylguanosine(46) in tRNA + S-adenosyl-L-homocysteine [RHEA:42708]
Other members. Genes: Wdr4 (D4A0Q3)
